Other glycan degradation - Kribbella flavida
KEGG pathway kfl00511
Organism: Kribbella flavida (Prokaryotes > Bacteria > Actinomycetota > Kribbella)
Genes are placed on KEGG's reference pathway by orthology. The organism may not use every step.
Class: Metabolism > Glycan biosynthesis and metabolism

Genes
- Kfla_0127: Exo-alpha-sialidase [K01186; EC 3.2.1.18]
- Kfla_5280: Laminin G sub domain 2 [K01186; EC 3.2.1.18]
- Kfla_0583: Beta-galactosidase [K01190; EC 3.2.1.23]
- Kfla_3660: Beta-N-acetylhexosaminidase [K12373; EC 3.2.1.52]
- Kfla_4499: Glycoside hydrolase, family 20, catalytic core [K12373; EC 3.2.1.52]
- Kfla_6413: Beta-N-acetylhexosaminidase [K12373; EC 3.2.1.52]
- Kfla_0659: glycoside hydrolase family 38 [K01191; EC 3.2.1.24]
- Kfla_0928: Alpha-mannosidase [K01191; EC 3.2.1.24]
- Kfla_6515: Beta-mannosidase [K01192; EC 3.2.1.25]
- Kfla_2590: Alpha-L-fucosidase [K01206; EC 3.2.1.51]
- Kfla_5264: Ricin B lectin [K01201; EC 3.2.1.45]
- Kfla_7049: Glucan endo-1,6-beta-glucosidase [K01201; EC 3.2.1.45]
- Kfla_4506: glycoside hydrolase family 2 sugar binding protein
